Pyridoxal 5'-phosphate biosynthesis in Clostridium niameyense

Class: Cofactor biosynthesis. Proteins placed by automatic annotation (unreviewed entries).

Member: pyridoxal 5'-phosphate synthase (glutamine hydrolyzing) (EC 4.3.3.6). Genes: pdxS (FDF74_01065, A0A6M0R6H7)
  aldehydo-D-ribose 5-phosphate + D-glyceraldehyde 3-phosphate + L-glutamine = pyridoxal 5'-phosphate + L-glutamate + phosphate + 3 H2O + H(+) [RHEA:31507]
